Virion - Rotavirus - Harpia harpyja (harpy eagle)
KEGG pathway hhar03271
Organism: Harpia harpyja (harpy eagle) (Eukaryotes > Animals > Birds > Accipitriformes)
Derived from the reference map by orthology, which does not show that the pathway is active here.
Only part of this genome's gene assignments is listed here.
Class: Genetic Information Processing > Information processing in viruses

Genes:
* ITGB1 (128150066): integrin beta 1 [K05719]
* ITGA2 (128137794): integrin alpha 2 [K06481]
